A KEGG organism pathway
Organism: Balaenoptera musculus (blue whale) (Eukaryotes > Animals > Mammals > Artiodactyla)
Genes are placed on KEGG's reference pathway by orthology. The organism may not use every step.

## Interactions and regulation (reference wiring, genes placed by orthology)
- [Protein]-N(epsilon)-(carboxymethyl)lysine/[Protein]-N(epsilon)-(carboxyethyl)lysine/[Protein]-pyrraline activates OLR1 and AGER.
- AGER indirectly activates Hydrogen peroxide/Superoxide.
- AGER indirectly activates the complex of RAC1/118904177 [RAC1] + NOX1/CYBB + 118885686 [CYBA] + NCF1 + NCF2 + NCF4.
- The complex of RAC1/118904177 [RAC1] + NOX1/CYBB + 118885686 [CYBA] + NCF1 + NCF2 + NCF4 activates Hydrogen peroxide/Superoxide.
- Hydrogen peroxide/Superoxide indirectly activates SRC.
- SRC activates RAC1/118904177 [RAC1], CDC42/118884416 [CDC42] and HRAS group (HRAS, KRAS, NRAS, 118892044 [HRAS]).
- SRC indirectly activates JAK2.
- JAK2 activates STAT3 by phosphorylation.
- HRAS group activates MAPK3/MAPK1 and MAPK11 group (MAPK11, MAPK12, MAPK13, MAPK14).
- MAPK11 group indirectly activates NFKB1/RELA.
- NFKB1/RELA represses expression of NOS3 and BCL2.
- NFKB1/RELA activates SELE, SELP, ICAM1, VCAM1, 118887527 [CCL2], CXCL8, MMP1/MMP9/118899355 [MMP3], FAS, IL1B, IL6 and TNF.
- MAPK3/MAPK1 indirectly activates NFKB1/RELA.
- CDC42/118884416 [CDC42] activates MAP2K4/MAP2K7 and MAP2K3/MAP2K6.
- MAP2K3/MAP2K6 activates MAPK11 group by phosphorylation.
- MAP2K4/MAP2K7 activates MAPK8/MAPK9/MAPK10 by phosphorylation.
- MAPK8/MAPK9/MAPK10 activates FOS/JUN by phosphorylation.
- FOS/JUN induces expression of 118887527 [CCL2], ICAM1 and CXCL8.
- RAC1/118904177 [RAC1] activates MAP2K4/MAP2K7 and MAP2K3/MAP2K6.
- OLR1 activates ROCK2.
- OLR1 binds ARHGEF1.
- OLR1 indirectly activates MAPK8/MAPK9/MAPK10, PRKCA and the complex of RAC1/118904177 [RAC1] + NOX1/CYBB + 118885686 [CYBA] + NCF1 + NCF2 + NCF4.
- ARHGEF1 activates MMP1 and RHOA.
- MMP1 activates RHOA.
- RHOA activates ROCK2.
- ROCK2 inhibits NOS3 by phosphorylation.
- PRKCA indirectly activates POU2F2/POU2F3/POU2F1.
- POU2F2/POU2F3/POU2F1 induces expression of OLR1, CD40 and CD40LG.
- POU2F2/POU2F3/POU2F1 represses expression of 118891077 [CYP1A1]/118895900 [CYP2J].
- MAPK8/MAPK9/MAPK10 indirectly inhibits SOD2.
- PIK3CD group (PIK3CD, PIK3CA, PIK3CB, PIK3R1, PIK3R2, 118901944 [PIK3R1_2_3]) activates Phosphatidylinositol-3,4,5-trisphosphate.
- Phosphatidylinositol-3,4,5-trisphosphate activates AKT2/AKT1/AKT3.
- AKT2/AKT1/AKT3 activates BCL2L1 and BCL2.
- AKT2/AKT1/AKT3 activates NOS3 by phosphorylation.
- AKT2/AKT1/AKT3 inhibits BAX and BAD by phosphorylation.
- HSPD1 group (HSPD1, HSPA6, HSPA8, HSPA1L, HSPA2, HSPA4, HSP90AA1, HSP90AB1, HSP90B1, 118891251 [HSPA1_6_8], 118898091 [HSPA1_6_8], 118903173 [HSPA1_6_8], 118904170 [HSPA1_6_8], 118904171 [HSPA1_6_8]) activates TLR2.
- TLR2 activates the complex of MYD88 + TIRAP.
- NCF1 indirectly activates Hydrogen peroxide/Superoxide.
- LBP binds CD14.
- CD14 activates TLR4.
- TLR4 activates the complex of MYD88 + TIRAP and TICAM2.
- TICAM2 activates TICAM1.
- TICAM1 activates the complex of TRAF3 + MIB2/MIB1.
- The complex of TRAF3 + MIB2/MIB1 activates TANK.
- TANK activates the complex of TBK1 + IKBKE.
- The complex of TBK1 + IKBKE activates IRF7 and IRF3 by phosphorylation.
- IRF7 induces expression of IFNB1 group (IFNB1, 118896746 [IFNA], 118896908 [IFNA], 118896929 [IFNA], 118896943 [IFNA], 118897134 [IFNA]).
- IRF3 induces expression of IFNB1 group.
- LY96 binds TLR4.
- MYD88 activates the complex of IRAK1 + TRAF6 + IRAK4.
- TRAF6 activates the complex of MAP3K7 + TAB1 + TAB2.
- MAP3K7 activates CHUK/IKBKB/IKBKG, MAP2K3/MAP2K6 and MAP2K4/MAP2K7 by phosphorylation.
- CHUK/IKBKB/IKBKG phosphorylates NFKBIA.
- NFKB1/RELA induces expression of SELE, SELP, ICAM1, VCAM1, 118887527 [CCL2], CXCL8, MMP1/MMP9/118899355 [MMP3], FAS, IL1B, IL6 and TNF.
- 118900697 [CD36]/118901172 [CD36] binds LYN.
- LYN activates PTK2 and VAV1/VAV2/VAV3.
- VAV1/VAV2/VAV3 activates RAC1/118904177 [RAC1].
- RAC1/118904177 [RAC1] activates the complex of NOX1/CYBB + 118885686 [CYBA] + NCF1 + NCF2 + NCF4.
- The complex of PPARG + RXRA/RXRB/RXRG induces expression of 118900697 [CD36]/118901172 [CD36] and PPARG.
- TLR2/TLR4/TLR6 activates the complex of MYD88 + TIRAP.
- TLR2/TLR4/TLR6 indirectly activates MAPK3/MAPK1.
- MAPK3/MAPK1 indirectly activates RAP1A group (RAP1A, RAP1B, 118898513 [RAP1B], 118900105 [RAP1B]).
- RAP1A group activates RAC1/118904177 [RAC1].
- OLR1 indirectly activates the complex of NOX1/CYBB + 118885686 [CYBA] + NCF1 + NCF2 + NCF4.
- 118885686 [CYBA] activates Hydrogen peroxide/Superoxide.
- Hydrogen peroxide/Superoxide indirectly activates NFKB1/RELA.
- NFKB1/RELA induces expression of CCL5, 118895157 [CXCL1_2_3]/118895677 [CXCL1_2_3]/118895684 [CXCL1_2_3], IL12A/IL12B, NLRP3, IL18 and OLR1.
- MYD88 activates the complex of IRAK1 + TRAF6 + IRAK4.
- Calcium cation activates CAMK2G group (CAMK2G, CAMK2A, CAMK2D, CAMK2B).
- CAMK2G group indirectly activates Hydrogen peroxide.
- TRAF6 activates the complex of MAP3K7 + TAB1 + TAB2.
- The complex of MAP3K7 + TAB1 + TAB2 activates CHUK/IKBKB/IKBKG by phosphorylation.
- NFKBIA dissociates from NFKB1/RELA.
- HSPA5 inhibits ATF6, EIF2AK3 and ERN1.
- ERN1 activates TRAF2.
- TRAF2 activates MAP3K7, MAP3K5 and XBP1.
- MAP3K5 activates MAPK8/MAPK9/MAPK10 by phosphorylation.
- MAP3K7 indirectly activates NFKB1/RELA.
- EIF2AK3 activates EIF2S1/118897237 [EIF2S1].
- EIF2S1/118897237 [EIF2S1] activates ATF4.
- ATF4 induces expression of DDIT3.
- DDIT3 induces expression of ERO1A.
- ERO1A indirectly activates ITPR1.
- NLRP3 binds 118881335 [PYCARD].
- 118881335 [PYCARD] binds CASP1.
- CASP1 activates CASP1.
- CASP1 activates IL1B and IL18.
- VLDLR activates PIK3CD group.
- Phosphatidylinositol-3,4,5-trisphosphate activates PDPK1 and PLCB4 group (PLCB4, PLCB1, PLCB2, PLCB3, PLCG1).
- PLCB4 group activates D-myo-Inositol 1,4,5-trisphosphate.
- PDPK1 activates AKT2/AKT1/AKT3.
- AKT2/AKT1/AKT3 inhibits GSK3B by phosphorylation.
- GSK3B inhibits NFATC1/NFATC2/NFATC3 by phosphorylation.
- Calcium cation binds CALML6 group (CALML6, CALM3, CALM1, CALML4, CALML5, CALM2, 118883503 [CALM], 118886337 [CALM]).
- CALML6 group activates PPP3CB group (PPP3CB, PPP3CA, PPP3CC, PPP3R2, PPP3R1).
- PPP3CB group activates NFATC1/NFATC2/NFATC3 by dephosphorylation.
- TNF activates TNFRSF1A.
- TNFRSF1A indirectly activates CASP8.
- CASP8 activates BID, CASP6, CASP3/118889206 [CASP3] and CASP7.
- FASLG activates FAS.
- FAS indirectly activates CASP8.
- OLR1 indirectly inhibits BCL2.
- OLR1 indirectly induces expression of BAX.
- BCL2 inhibits BAX.
- 118890770 [CYC] group (118890770 [CYC], 118892887 [CYC], 118894311 [CYC], 118898515 [CYC], 118901102 [CYC], 118902432 [CYC], 118903341 [CYC]) activates CASP9.
- 118890770 [CYC] group binds APAF1.
- CASP9 activates CASP6, CASP3/118889206 [CASP3] and CASP7.

## Genes
- PIK3CD (118892181): phosphatidylinositol 4,5-bisphosphate 3-kinase catalytic subunit delta isoform isoform X1 [K00922; EC 2.7.1.153]
- PIK3CA (118894592): LOW QUALITY PROTEIN: phosphatidylinositol 4,5-bisphosphate 3-kinase catalytic subunit alpha isoform [K00922; EC 2.7.1.153]
- PIK3CB (118894671): phosphatidylinositol 4,5-bisphosphate 3-kinase catalytic subunit beta isoform isoform X1 [K00922; EC 2.7.1.153]
- PLCG1 (118881019): 1-phosphatidylinositol 4,5-bisphosphate phosphodiesterase gamma-1 isoform X1 [K01116; EC 3.1.4.11]
- CASP1 (118899438): caspase-1 [K01370; EC 3.4.22.36]
- MMP1 (118898730): interstitial collagenase [K01388; EC 3.4.24.7]
- 118899355: stromelysin-1-like [K01394; EC 3.4.24.17]
- MMP9 (118881213): matrix metalloproteinase-9 [K01403; EC 3.4.24.35]
- APAF1 (118901894): apoptotic protease-activating factor 1 isoform X1 [K02084]
- BAD (118899830): bcl2-associated agonist of cell death [K02158]
- BAX (118884925): apoptosis regulator BAX isoform X1 [K02159]
- BCL2 (118880049): apoptosis regulator Bcl-2 isoform X1 [K02161]
- 118883503: calmodulin-1-like [K02183]
- CALML6 (118884881): calmodulin-like protein 6 isoform X1 [K02183]
- CALM3 (118885208): calmodulin-3 [K02183]
- 118886337: calmodulin-alpha-like [K02183]
- CALM1 (118889669): calmodulin-1 [K02183]
- CALML4 (118889785): calmodulin-like protein 4 isoform X1 [K02183]
- CALML5 (118890671): calmodulin-like protein 5 [K02183]
- CALM2 (118905963): calmodulin-2 [K02183]
- CASP3 (118887867): caspase-3 [K02187; EC 3.4.22.56]
- 118889206: caspase-3-like isoform X1 [K02187; EC 3.4.22.56]
- NFKB1 (118895446): LOW QUALITY PROTEIN: nuclear factor NF-kappa-B p105 subunit [K02580]
- PIK3R1 (118891709): phosphatidylinositol 3-kinase regulatory subunit alpha isoform X1 [K02649]
- PIK3R2 (118892996): phosphatidylinositol 3-kinase regulatory subunit beta isoform X1 [K02649]
- 118901944: phosphatidylinositol 3-kinase regulatory subunit gamma [K02649]
- PRKCA (118886504): protein kinase C alpha type isoform X1 [K02677; EC 2.7.11.13]
- 118892044: GTPase HRas-like [K02833]
- HRAS (118899209): GTPase HRas isoform X1 [K02833]
- GSK3B (118894954): glycogen synthase kinase-3 beta isoform X1 [K03083; EC 2.7.11.26]
- TNF (118903810): tumor necrosis factor [K03156]
- TNFRSF1A (118901803): tumor necrosis factor receptor superfamily member 1A isoform X1 [K03158]
- CD40 (118880531): tumor necrosis factor receptor superfamily member 5 [K03160]
- CD40LG (118888781): tumor necrosis factor ligand superfamily member 5 [K03161]
- TRAF2 (118896967): TNF receptor-associated factor 2 isoform X1 [K03173; EC 2.3.2.27]
- TRAF3 (118890316): LOW QUALITY PROTEIN: TNF receptor-associated factor 3 [K03174]
- TRAF6 (118899213): TNF receptor-associated factor 6 isoform X1 [K03175; EC 2.3.2.27]
- EIF2S1 (118889787): translation initiation factor 2 subunit 1 [K03237]
- 118897237: translation initiation factor 2 subunit 1 [K03237]
- 118891251: LOW QUALITY PROTEIN: heat shock cognate 71 kDa protein-like [K03283]
- HSPA6 (118895642): LOW QUALITY PROTEIN: heat shock 70 kDa protein 6 [K03283]
- 118898091: LOW QUALITY PROTEIN: heat shock cognate 71 kDa protein-like [K03283]
- HSPA8 (118898917): heat shock cognate 71 kDa protein [K03283]
- 118903173: heat shock 70 kDa protein 1B-like [K03283]
- 118904170: heat shock 70 kDa protein 1B [K03283]
- 118904171: heat shock 70 kDa protein 1B-like [K03283]
- HSPA1L (118904433): heat shock 70 kDa protein 1-like [K03283]
- HSPD1 (118897820): 60 kDa heat shock protein, mitochondrial isoform X1 [K04077; EC 5.6.1.7]
- HSP90AA1 (118890290): heat shock protein HSP 90-alpha [K04079]
- HSP90AB1 (118903310): heat shock protein HSP 90-beta isoform X1 [K04079]
- PPP3CB (118882783): LOW QUALITY PROTEIN: serine/threonine-protein phosphatase 2B catalytic subunit beta isoform [K04348; EC 3.1.3.16]
- PPP3CA (118895249): serine/threonine-protein phosphatase 2B catalytic subunit alpha isoform isoform X1 [K04348; EC 3.1.3.16]
- PPP3CC (118897105): serine/threonine-protein phosphatase 2B catalytic subunit gamma isoform isoform X1 [K04348; EC 3.1.3.16]
- RAP1A (118897636): Ras-related protein Rap-1A [K04353]
- MAPK3 (118880663): mitogen-activated protein kinase 3 isoform X1 [K04371; EC 2.7.11.24]
- MAPK1 (118906690): mitogen-activated protein kinase 1 [K04371; EC 2.7.11.24]
- ATF4 (118901599): cyclic AMP-dependent transcription factor ATF-4 [K04374]
- FOS (118890999): proto-oncogene protein c-fos [K04379]
- FASLG (118906923): tumor necrosis factor ligand superfamily member 6 [K04389]
- FAS (118882330): tumor necrosis factor receptor superfamily member 6 isoform X1 [K04390]
- CD14 (118892438): monocyte differentiation antigen CD14 [K04391]
- RAC1 (118881721): ras-related C3 botulinum toxin substrate 1 isoform X1 [K04392]
- 118904177: ras-related C3 botulinum toxin substrate 1-like [K04392]
- 118884416: LOW QUALITY PROTEIN: cell division control protein 42 homolog [K04393]
- CDC42 (118895264): cell division control protein 42 homolog isoform X1 [K04393]
- CASP6 (118895924): caspase-6 isoform X1 [K04396; EC 3.4.22.59]
- CASP7 (118883059): caspase-7 isoform X1 [K04397; EC 3.4.22.60]
- CASP8 (118897732): caspase-8 isoform X1 [K04398; EC 3.4.22.61]
- CASP9 (118881129): caspase-9 isoform X1 [K04399; EC 3.4.22.62]
- TAB1 (118901691): TGF-beta-activated kinase 1 and MAP3K7-binding protein 1 isoform X1 [K04403]
- TAB2 (118905110): TGF-beta-activated kinase 1 and MAP3K7-binding protein 2 [K04404]
- MAP3K5 (118905124): mitogen-activated protein kinase kinase kinase 5 isoform X1 [K04426; EC 2.7.11.25]
- MAP3K7 (118905068): mitogen-activated protein kinase kinase kinase 7 isoform X1 [K04427; EC 2.7.11.25]
- MAP2K4 (118886388): LOW QUALITY PROTEIN: dual specificity mitogen-activated protein kinase kinase 4 [K04430; EC 2.7.12.2]
- MAP2K7 (118892192): dual specificity mitogen-activated protein kinase kinase 7 isoform X1 [K04431; EC 2.7.12.2]
- MAP2K3 (118886770): dual specificity mitogen-activated protein kinase kinase 3 isoform X1 [K04432; EC 2.7.12.2]
- MAP2K6 (118886696): dual specificity mitogen-activated protein kinase kinase 6 isoform X1 [K04433; EC 2.7.12.2]
- MAPK8 (118883114): mitogen-activated protein kinase 8 isoform X1 [K04440; EC 2.7.11.24]
- MAPK9 (118893249): LOW QUALITY PROTEIN: mitogen-activated protein kinase 9 [K04440; EC 2.7.11.24]
- MAPK10 (118896118): mitogen-activated protein kinase 10 isoform X1 [K04440; EC 2.7.11.24]
- MAPK11 (118901762): mitogen-activated protein kinase 11 isoform X1 [K04441; EC 2.7.11.24]
- MAPK12 (118901763): mitogen-activated protein kinase 12 isoform X1 [K04441; EC 2.7.11.24]
- MAPK13 (118904356): mitogen-activated protein kinase 13 isoform X1 [K04441; EC 2.7.11.24]
- MAPK14 (118904357): mitogen-activated protein kinase 14 isoform X1 [K04441; EC 2.7.11.24]
- NFATC1 (118879837): nuclear factor of activated T-cells, cytoplasmic 1 [K04446]
- JAK2 (118896614): tyrosine-protein kinase JAK2 isoform X1 [K04447; EC 2.7.10.2]
- JUN (118901549): transcription factor AP-1 [K04448]
- TP53 (118886638): cellular tumor antigen p53 [K04451]
- DDIT3 (118901610): DNA damage-inducible transcript 3 [K04452]
- AKT2 (118884787): RAC-beta serine/threonine-protein kinase isoform X1 [K04456; EC 2.7.11.1]
- AKT1 (118890216): RAC-alpha serine/threonine-protein kinase isoform X1 [K04456; EC 2.7.11.1]
- AKT3 (118900614): RAC-gamma serine/threonine-protein kinase isoform X1 [K04456; EC 2.7.11.1]
- CHUK (118883002): inhibitor of nuclear factor kappa-B kinase subunit alpha isoform X1 [K04467; EC 2.7.11.10]
- RHOA (118903118): transforming protein RhoA [K04513]
- CAMK2G (118882319): calcium/calmodulin-dependent protein kinase type II subunit gamma isoform X1 [K04515; EC 2.7.11.17]
- CAMK2A (118892452): calcium/calmodulin-dependent protein kinase type II subunit alpha isoform X1 [K04515; EC 2.7.11.17]
- CAMK2D (118895538): calcium/calmodulin-dependent protein kinase type II subunit delta isoform X1 [K04515; EC 2.7.11.17]
- CAMK2B (118900706): calcium/calmodulin-dependent protein kinase type II subunit beta isoform X1 [K04515; EC 2.7.11.17]
- IL1B (118906007): interleukin-1 beta [K04519]
- SOD2 (118905162): superoxide dismutase [Mn], mitochondrial isoform X1 [K04564; EC 1.15.1.1]
- BCL2L1 (118881358): Bcl-2-like 1 (apoptosis regulator Bcl-X) [K04570]
- STAT3 (118887532): signal transducer and activator of transcription 3 isoform X1 [K04692]
- TNFSF10 (118894664): tumor necrosis factor ligand superfamily member 10 isoform X1 [K04721]
- BID (118901996): BH3-interacting domain death agonist isoform X1 [K04726]
- MYD88 (118904029): myeloid differentiation primary response protein MyD88 isoform X1 [K04729]
- IRAK1 (118888703): interleukin-1 receptor-associated kinase 1 isoform X1 [K04730; EC 2.7.11.1]
- IRAK4 (118902731): interleukin-1 receptor-associated kinase 4 isoform X1 [K04733; EC 2.7.11.1]
- NFKBIA (118891010): NF-kappa-B inhibitor alpha [K04734]
- RELA (118899660): transcription factor p65 isoform X1 [K04735]
- ITPR1 (118903530): inositol 1,4,5-triphosphate receptor type 1 [K04958]
- LBP (118880935): lipopolysaccharide-binding protein isoform X1 [K05399]
- LY96 (118883528): lymphocyte antigen 96 isoform X1 [K05400]
- TIRAP (118899167): toll/interleukin-1 receptor domain-containing adapter protein isoform X1 [K05403]
- IL6 (118900814): interleukin-6 [K05405]
- IL12A (118894377): interleukin-12 subunit alpha [K05406]
- TICAM2 (118892121): TRIF-related adaptor molecule [K05409]
- TBK1 (118902324): serine/threonine-protein kinase TBK1 [K05410; EC 2.7.11.10]
- IRF3 (118884995): interferon regulatory factor 3 isoform X1 [K05411]
- 118896746: interferon alpha-1-like [K05414]
- 118896908: interferon alpha-1-like [K05414]
- 118896929: interferon alpha-1-like [K05414]
- 118896943: interferon alpha-1-like [K05414]
- 118897134: interferon alpha-1-like [K05414]
- IFNB1 (118897323): interferon beta [K05415]
- IL12B (118893547): interleukin-12 subunit beta [K05425]
- IL18 (118900268): interleukin 18 [K05482]
- 118895157: growth-regulated protein homolog alpha-like [K05505]
- 118895677: growth-regulated protein homolog alpha-like [K05505]
- 118895684: growth-regulated protein homolog alpha-like [K05505]
- NFE2L2 (118897842): nuclear factor erythroid 2-related factor 2 [K05638]
- ABCA1 (118896875): ATP-binding cassette, subfamily A (ABC1), member 1 [K05641]
- ABCG1 (118894430): ATP-binding cassette, subfamily G (WHITE), member 1 [K05679]
- SRC (118881157): proto-oncogene tyrosine-protein kinase Src isoform X1 [K05704; EC 2.7.10.2]
- PTK2 (118883713): focal adhesion kinase 1 isoform X1 [K05725; EC 2.7.10.2]
- VAV1 (118892665): guanine nucleotide exchange factor VAV [K05730]
- VAV2 (118896711): guanine nucleotide exchange factor VAV [K05730]
- VAV3 (118900794): guanine nucleotide exchange factor VAV [K05730]
- TICAM1 (118892933): TIR domain-containing adapter molecule 1 [K05842]
- LYN (118883303): tyrosine-protein kinase Lyn isoform X1 [K05854; EC 2.7.10.2]
- PLCB4 (118881432): LOW QUALITY PROTEIN: 1-phosphatidylinositol 4,5-bisphosphate phosphodiesterase beta-4 [K05858; EC 3.1.4.11]
- PLCB1 (118881571): 1-phosphatidylinositol 4,5-bisphosphate phosphodiesterase beta-1 isoform X1 [K05858; EC 3.1.4.11]
- PLCB2 (118889857): LOW QUALITY PROTEIN: 1-phosphatidylinositol 4,5-bisphosphate phosphodiesterase beta-2 [K05858; EC 3.1.4.11]
- PLCB3 (118899866): 1-phosphatidylinositol 4,5-bisphosphate phosphodiesterase beta-3 [K05858; EC 3.1.4.11]
- 118900697: platelet glycoprotein 4 [K06259]
- 118901172: platelet glycoprotein 4-like [K06259]
- PPP3R2 (118897503): serine/threonine-protein phosphatase 2B regulatory subunit [K06268]
- PPP3R1 (118906451): serine/threonine-protein phosphatase 2B regulatory subunit [K06268]
- PDPK1 (118880851): LOW QUALITY PROTEIN: 3-phosphoinositide-dependent protein kinase 1 [K06276; EC 2.7.11.1]
- ICAM1 (118892377): intercellular adhesion molecule 1 [K06490]
- SELE (118885036): selectin, endothelial cell [K06494]
- SELP (118892060): selectin, platelet [K06496]
- VCAM1 (118884807): vascular cell adhesion molecule 1 [K06527]
- IKBKB (118887797): inhibitor of nuclear factor kappa-B kinase subunit beta isoform X1 [K07209; EC 2.7.11.10]
- IKBKG (118889045): NF-kappa-B essential modulator isoform X1 [K07210]
- IKBKE (118893413): inhibitor of nuclear factor kappa-B kinase subunit epsilon isoform X1 [K07211; EC 2.7.11.10]
- 118891077: cytochrome P450 1A1 isoform X1 [K07408; EC 1.14.14.1]
- 118895900: cytochrome P450 2J2 isoform X1 [K07418; EC 1.14.14.1, 1.14.14.73, 1.14.14.74, 1.14.14.75]
- KRAS (118901791): GTPase KRas isoform X1 [K07827]
- NRAS (118893681): GTPase NRas [K07828]
- 118898513: ras-related protein Rap-1b [K07836]
- 118900105: ras-related protein Rap-1b-like [K07836]
- RAP1B (118901719): ras-related protein Rap-1b [K07836]
- NOX1 (118888952): NADPH oxidase 1 [K08008]
- 118885686: cytochrome b-245, alpha polypeptide [K08009]
- NCF2 (118894502): neutrophil cytosolic factor 2 [K08010]
- NCF1 (118881264): neutrophil cytosolic factor 1 [K08011]
- NCF4 (118902168): neutrophil cytosolic factor 4 [K08012]
- RXRA (118896730): retinoic acid receptor RXR-alpha isoform X1 [K08524]
- RXRB (118903615): retinoic acid receptor RXR-beta isoform X1 [K08525]
- RXRG (118885949): retinoic acid receptor RXR-gamma isoform X1 [K08526]
- PPARG (118903688): peroxisome proliferator-activated receptor gamma isoform X1 [K08530]
- 118890770: cytochrome c-like [K08738]
- 118892887: cytochrome c [K08738]
- 118894311: cytochrome c-like [K08738]
- 118898515: cytochrome c 2 [K08738]
- 118901102: cytochrome c [K08738]
- 118902432: cytochrome c-like [K08738]
- 118903341: cytochrome c-like [K08738]
- APOA1 (118900281): apolipoprotein A-I [K08757]
- APOA4 (118898780): apolipoprotein A-IV [K08760]
- OLR1 (118901752): oxidised low-density lipoprotein receptor 1 [K08763]
- ERN1 (118886772): serine/threonine-protein kinase/endoribonuclease IRE1 isoform X1 [K08852; EC 2.7.11.1, 3.1.26.-]
- EIF2AK3 (118906042): eukaryotic translation initiation factor 2-alpha kinase 3 isoform X1 [K08860; EC 2.7.11.1]
- XBP1 (118906778): X box-binding protein 1 [K09027]
- ATF6 (118890905): cyclic AMP-dependent transcription factor ATF-6 alpha [K09054]
- POU2F2 (118885836): POU domain transcription factor, class 2 [K09364]
- POU2F3 (118900200): POU domain transcription factor, class 2 [K09364]
- POU2F1 (118905809): POU domain transcription factor, class 2 [K09364]
- IRF7 (118898799): interferon regulatory factor 7 isoform X1 [K09447]
- HSP90B1 (118901769): heat shock protein 90kDa beta [K09487]
- HSPA4 (118892114): heat shock 70kDa protein 4 [K09489]
- HSPA5 (118897152): endoplasmic reticulum chaperone BiP [K09490; EC 5.6.1.10]
- CXCL8 (118895640): interleukin-8 [K10030]
- TLR2 (118896009): toll-like receptor 2 [K10159]
- TLR4 (118897312): toll-like receptor 4 isoform X1 [K10160]
- TLR6 (118895694): toll-like receptor 6 [K10169]
- MIB2 (118882872): E3 ubiquitin-protein ligase MIB2 isoform X1 [K10645; EC 2.3.2.27]
- MIB1 (118906683): E3 ubiquitin-protein ligase MIB1 [K10645; EC 2.3.2.27]
- ERO1A (118890517): ERO1-like protein alpha [K10950; EC 1.8.4.-]
- ARHGEF1 (118885751): Rho guanine nucleotide exchange factor 1 [K12330]
- LDLR (118892230): low-density lipoprotein receptor [K12473]
- CCL5 (118886892): C-C motif chemokine 5 [K12499]
- TANK (118898032): TRAF family member-associated NF-kappa-B activator [K12650]
- 118881335: apoptosis-associated speck-like protein containing a CARD [K12799]
- NLRP3 (118893644): NACHT, LRR and PYD domains-containing protein 3 [K12800]
- NOS3 (118901142): nitric oxide synthase, endothelial isoform X1 [K13242; EC 1.14.13.39]
- APOB (118905648): apolipoprotein B-100 [K14462]
- 118887527: C-C motif chemokine 2 [K14624]
- NFATC2 (118881826): nuclear factor of activated T-cells, cytoplasmic 2 [K17332]
- NFATC3 (118885672): nuclear factor of activated T-cells, cytoplasmic 3 [K17333]
- ROCK2 (118905800): LOW QUALITY PROTEIN: rho-associated protein kinase 2 [K17388; EC 2.7.11.39]
- AGER (118904553): receptor for advanced glycosylation end products [K19722]
- VLDLR (118897024): very low-density lipoprotein receptor [K20053]
- CYBB (118888604): NADPH oxidase 2 [K21421; EC 1.-.-.-]
- HSPA2 (118890729): heat shock 70kDa protein 2 [K26598]

This pathway is Lipid and atherosclerosis - Balaenoptera musculus (blue whale).
KEGG pathway bmus05417
Class: Human Diseases > Cardiovascular disease
